Regulon: Sme2.5_00039.1_g00006.1 targets (part 3 of 5)
Species: Solanum melongena
Database: PlantRegMap
Method: promoter scan with the factor's binding motif, no further support

Genes with the motif in their promoter, continued:
Sme2.5_01009.1_g00008.1 Sme2.5_04702.1_g00005.1 Sme2.5_02530.1_g00010.1 Sme2.5_05037.1_g00002.1 Sme2.5_24122.1_g00001.1 Sme2.5_02498.1_g00001.1 Sme2.5_01918.1_g00001.1 Sme2.5_00120.1_g00014.1 Sme2.5_02420.1_g00004.1 Sme2.5_03707.1_g00001.1 Sme2.5_08815.1_g00002.1 Sme2.5_09744.1_g00003.1 Sme2.5_12699.1_g00004.1 Sme2.5_00426.1_g00005.1 Sme2.5_02262.1_g00005.1 Sme2.5_04295.1_g00012.1 Sme2.5_03118.1_g00002.1 Sme2.5_03062.1_g00005.1 Sme2.5_22269.1_g00001.1 Sme2.5_01404.1_g00008.1 Sme2.5_05023.1_g00001.1 Sme2.5_00006.1_g00024.1 Sme2.5_03960.1_g00005.1 Sme2.5_04759.1_g00008.1 Sme2.5_02211.1_g00007.1
Sme2.5_10868.1_g00002.1 Sme2.5_05552.1_g00001.1 Sme2.5_01853.1_g00004.1 Sme2.5_01545.1_g00006.1 Sme2.5_03592.1_g00001.1 Sme2.5_08994.1_g00003.1 Sme2.5_00085.1_g00011.1 Sme2.5_18082.1_g00001.1 Sme2.5_05161.1_g00003.1 Sme2.5_00109.1_g00019.1 Sme2.5_03955.1_g00002.1 Sme2.5_01494.1_g00008.1 Sme2.5_11554.1_g00002.1 Sme2.5_01240.1_g00011.1 Sme2.5_09206.1_g00004.1 Sme2.5_04133.1_g00002.1 Sme2.5_11708.1_g00001.1 Sme2.5_02569.1_g00004.1 Sme2.5_11519.1_g00002.1 Sme2.5_08874.1_g00001.1 Sme2.5_06795.1_g00005.1 Sme2.5_04586.1_g00003.1 Sme2.5_03706.1_g00010.1 Sme2.5_00752.1_g00011.1 Sme2.5_00226.1_g00027.1
Sme2.5_02963.1_g00002.1 Sme2.5_10436.1_g00001.1 Sme2.5_11211.1_g00002.1 Sme2.5_02199.1_g00007.1 Sme2.5_04229.1_g00010.1 Sme2.5_06572.1_g00005.1 Sme2.5_03987.1_g00001.1 Sme2.5_00641.1_g00005.1 Sme2.5_13987.1_g00005.1 Sme2.5_20045.1_g00001.1 Sme2.5_00720.1_g00003.1 Sme2.5_00007.1_g00029.1 Sme2.5_02001.1_g00008.1 Sme2.5_00779.1_g00012.1 Sme2.5_02540.1_g00010.1 Sme2.5_01046.1_g00011.1 Sme2.5_00448.1_g00014.1 Sme2.5_00242.1_g00003.1 Sme2.5_15948.1_g00001.1 Sme2.5_02599.1_g00006.1 Sme2.5_01221.1_g00004.1 Sme2.5_04515.1_g00002.1 Sme2.5_01986.1_g00006.1 Sme2.5_05100.1_g00001.1 Sme2.5_04052.1_g00008.1
Sme2.5_05057.1_g00002.1 Sme2.5_08338.1_g00002.1 Sme2.5_16741.1_g00002.1 Sme2.5_04454.1_g00003.1 Sme2.5_02380.1_g00004.1 Sme2.5_10680.1_g00001.1 Sme2.5_03852.1_g00002.1 Sme2.5_12701.1_g00003.1 Sme2.5_06223.1_g00004.1 Sme2.5_14117.1_g00001.1 Sme2.5_13913.1_g00004.1 Sme2.5_07927.1_g00003.1 Sme2.5_06720.1_g00001.1 Sme2.5_01628.1_g00015.1 Sme2.5_20963.1_g00001.1 Sme2.5_06448.1_g00001.1 Sme2.5_23557.1_g00001.1 Sme2.5_00900.1_g00012.1 Sme2.5_11209.1_g00002.1 Sme2.5_00588.1_g00018.1 Sme2.5_04703.1_g00005.1 Sme2.5_24493.1_g00001.1 Sme2.5_03528.1_g00004.1 Sme2.5_16417.1_g00001.1 Sme2.5_05651.1_g00003.1
Sme2.5_00401.1_g00002.1 Sme2.5_02122.1_g00011.1 Sme2.5_19265.1_g00001.1 Sme2.5_11495.1_g00001.1 Sme2.5_11022.1_g00003.1 Sme2.5_02524.1_g00005.1 Sme2.5_00030.1_g00020.1 Sme2.5_00132.1_g00017.1 Sme2.5_11033.1_g00001.1 Sme2.5_11708.1_g00003.1 Sme2.5_11326.1_g00001.1 Sme2.5_03245.1_g00002.1 Sme2.5_27818.1_g00001.1 Sme2.5_05643.1_g00004.1 Sme2.5_00136.1_g00003.1 Sme2.5_07939.1_g00001.1 Sme2.5_01219.1_g00002.1 Sme2.5_09010.1_g00001.1 Sme2.5_01148.1_g00006.1 Sme2.5_01502.1_g00007.1 Sme2.5_15810.1_g00002.1 Sme2.5_01194.1_g00011.1 Sme2.5_02230.1_g00012.1 Sme2.5_03729.1_g00007.1 Sme2.5_00753.1_g00015.1
Sme2.5_09495.1_g00001.1 Sme2.5_01034.1_g00005.1 Sme2.5_03124.1_g00004.1 Sme2.5_08155.1_g00001.1 Sme2.5_01826.1_g00003.1 Sme2.5_06874.1_g00005.1 Sme2.5_00005.1_g00019.1 Sme2.5_22122.1_g00001.1 Sme2.5_00503.1_g00004.1 Sme2.5_01099.1_g00004.1 Sme2.5_09853.1_g00002.1 Sme2.5_14953.1_g00002.1 Sme2.5_19578.1_g00001.1 Sme2.5_00237.1_g00013.1 Sme2.5_06893.1_g00001.1 Sme2.5_14468.1_g00001.1 Sme2.5_03425.1_g00002.1 Sme2.5_15347.1_g00001.1 Sme2.5_10379.1_g00002.1 Sme2.5_18338.1_g00003.1 Sme2.5_00194.1_g00010.1 Sme2.5_12422.1_g00001.1 Sme2.5_05204.1_g00003.1 Sme2.5_00799.1_g00011.1 Sme2.5_00474.1_g00016.1
Sme2.5_13557.1_g00003.1 Sme2.5_00766.1_g00010.1 Sme2.5_03053.1_g00005.1 Sme2.5_01020.1_g00014.1 Sme2.5_07876.1_g00001.1 Sme2.5_01238.1_g00008.1 Sme2.5_05059.1_g00001.1 Sme2.5_07724.1_g00002.1 Sme2.5_01628.1_g00001.1 Sme2.5_10447.1_g00001.1 Sme2.5_17346.1_g00001.1 Sme2.5_15472.1_g00001.1 Sme2.5_26462.1_g00001.1 Sme2.5_04374.1_g00001.1 Sme2.5_10272.1_g00002.1 Sme2.5_01477.1_g00005.1 Sme2.5_24620.1_g00002.1 Sme2.5_01193.1_g00008.1 Sme2.5_03729.1_g00006.1 Sme2.5_09584.1_g00002.1 Sme2.5_04982.1_g00002.1 Sme2.5_07454.1_g00005.1 Sme2.5_06347.1_g00004.1 Sme2.5_03843.1_g00003.1 Sme2.5_00209.1_g00004.1
Sme2.5_00103.1_g00009.1 Sme2.5_28772.1_g00001.1 Sme2.5_01218.1_g00012.1 Sme2.5_03209.1_g00007.1 Sme2.5_16897.1_g00001.1 Sme2.5_00499.1_g00023.1 Sme2.5_01582.1_g00002.1 Sme2.5_10242.1_g00005.1 Sme2.5_03883.1_g00004.1 Sme2.5_08842.1_g00002.1 Sme2.5_27643.1_g00001.1 Sme2.5_00199.1_g00019.1 Sme2.5_05552.1_g00002.1 Sme2.5_00116.1_g00005.1 Sme2.5_08210.1_g00002.1 Sme2.5_02416.1_g00004.1 Sme2.5_07989.1_g00002.1 Sme2.5_01181.1_g00009.1 Sme2.5_02439.1_g00003.1 Sme2.5_02772.1_g00005.1 Sme2.5_04401.1_g00002.1 Sme2.5_10394.1_g00002.1 Sme2.5_03993.1_g00003.1 Sme2.5_03678.1_g00001.1 Sme2.5_00928.1_g00015.1
Sme2.5_04068.1_g00003.1 Sme2.5_14399.1_g00001.1 Sme2.5_04769.1_g00001.1 Sme2.5_01862.1_g00009.1 Sme2.5_12868.1_g00002.1 Sme2.5_01046.1_g00005.1 Sme2.5_03057.1_g00003.1 Sme2.5_00033.1_g00025.1 Sme2.5_01074.1_g00002.1 Sme2.5_07293.1_g00004.1 Sme2.5_00791.1_g00011.1 Sme2.5_02237.1_g00008.1 Sme2.5_04848.1_g00003.1 Sme2.5_07325.1_g00002.1 Sme2.5_07055.1_g00015.1 Sme2.5_00069.1_g00016.1 Sme2.5_18790.1_g00002.1 Sme2.5_05883.1_g00004.1 Sme2.5_06968.1_g00004.1 Sme2.5_01334.1_g00001.1 Sme2.5_10649.1_g00004.1 Sme2.5_01224.1_g00005.1 Sme2.5_13069.1_g00001.1 Sme2.5_10525.1_g00002.1 Sme2.5_02267.1_g00001.1
Sme2.5_00289.1_g00009.1 Sme2.5_06812.1_g00002.1 Sme2.5_07009.1_g00005.1 Sme2.5_11600.1_g00002.1 Sme2.5_14895.1_g00002.1 Sme2.5_03061.1_g00013.1 Sme2.5_10903.1_g00002.1 Sme2.5_03615.1_g00001.1 Sme2.5_00529.1_g00029.1 Sme2.5_16236.1_g00001.1 Sme2.5_00997.1_g00011.1 Sme2.5_03556.1_g00003.1 Sme2.5_03308.1_g00011.1 Sme2.5_06492.1_g00004.1 Sme2.5_06714.1_g00002.1 Sme2.5_13550.1_g00002.1 Sme2.5_01638.1_g00001.1 Sme2.5_02350.1_g00007.1 Sme2.5_01380.1_g00003.1 Sme2.5_01358.1_g00010.1 Sme2.5_05841.1_g00002.1 Sme2.5_16689.1_g00001.1 Sme2.5_03757.1_g00003.1 Sme2.5_07696.1_g00003.1 Sme2.5_01407.1_g00001.1
Sme2.5_04688.1_g00002.1 Sme2.5_04738.1_g00002.1 Sme2.5_00667.1_g00014.1 Sme2.5_04250.1_g00001.1 Sme2.5_09723.1_g00001.1 Sme2.5_05946.1_g00004.1 Sme2.5_00336.1_g00006.1 Sme2.5_07147.1_g00005.1 Sme2.5_00723.1_g00013.1 Sme2.5_01432.1_g00003.1 Sme2.5_00420.1_g00011.1 Sme2.5_09479.1_g00001.1 Sme2.5_16788.1_g00002.1 Sme2.5_04109.1_g00003.1 Sme2.5_02811.1_g00017.1 Sme2.5_03712.1_g00006.1 Sme2.5_05505.1_g00005.1 Sme2.5_03971.1_g00001.1 Sme2.5_03110.1_g00008.1 Sme2.5_01233.1_g00002.1 Sme2.5_16680.1_g00001.1 Sme2.5_02233.1_g00010.1 Sme2.5_01591.1_g00005.1 Sme2.5_01234.1_g00006.1 Sme2.5_05823.1_g00004.1
Sme2.5_02222.1_g00003.1 Sme2.5_01740.1_g00002.1 Sme2.5_01871.1_g00005.1 Sme2.5_03615.1_g00010.1 Sme2.5_19454.1_g00001.1 Sme2.5_03512.1_g00008.1 Sme2.5_00351.1_g00014.1 Sme2.5_00612.1_g00010.1 Sme2.5_01146.1_g00007.1 Sme2.5_05594.1_g00001.1 Sme2.5_08250.1_g00003.1 Sme2.5_06900.1_g00003.1 Sme2.5_05245.1_g00005.1 Sme2.5_00895.1_g00007.1 Sme2.5_06111.1_g00005.1 Sme2.5_09517.1_g00002.1 Sme2.5_05345.1_g00004.1 Sme2.5_12145.1_g00002.1 Sme2.5_17485.1_g00001.1 Sme2.5_03087.1_g00004.1 Sme2.5_02148.1_g00004.1 Sme2.5_00057.1_g00015.1 Sme2.5_13252.1_g00004.1 Sme2.5_09365.1_g00003.1 Sme2.5_04180.1_g00002.1
Sme2.5_02927.1_g00009.1 Sme2.5_05154.1_g00001.1 Sme2.5_00539.1_g00002.1 Sme2.5_02017.1_g00004.1 Sme2.5_03269.1_g00002.1 Sme2.5_01158.1_g00005.1 Sme2.5_08462.1_g00001.1 Sme2.5_00422.1_g00007.1 Sme2.5_06427.1_g00003.1 Sme2.5_06702.1_g00001.1 Sme2.5_08290.1_g00002.1 Sme2.5_10903.1_g00003.1 Sme2.5_01041.1_g00004.1 Sme2.5_03204.1_g00002.1 Sme2.5_09792.1_g00003.1 Sme2.5_00803.1_g00005.1 Sme2.5_01328.1_g00007.1 Sme2.5_00859.1_g00006.1 Sme2.5_01004.1_g00015.1 Sme2.5_04470.1_g00002.1 Sme2.5_02233.1_g00006.1 Sme2.5_22690.1_g00001.1 Sme2.5_03758.1_g00002.1 Sme2.5_02128.1_g00002.1 Sme2.5_17107.1_g00001.1
Sme2.5_13913.1_g00003.1 Sme2.5_17032.1_g00002.1 Sme2.5_01979.1_g00007.1 Sme2.5_00100.1_g00016.1 Sme2.5_04370.1_g00008.1 Sme2.5_02492.1_g00006.1 Sme2.5_00761.1_g00005.1 Sme2.5_00671.1_g00014.1 Sme2.5_13681.1_g00003.1 Sme2.5_02476.1_g00003.1 Sme2.5_16447.1_g00001.1 Sme2.5_02875.1_g00003.1 Sme2.5_01689.1_g00003.1 Sme2.5_07597.1_g00001.1 Sme2.5_20363.1_g00001.1 Sme2.5_16150.1_g00006.1 Sme2.5_00722.1_g00001.1 Sme2.5_09801.1_g00002.1 Sme2.5_17302.1_g00001.1 Sme2.5_04849.1_g00003.1 Sme2.5_09990.1_g00002.1 Sme2.5_02134.1_g00005.1 Sme2.5_02517.1_g00010.1 Sme2.5_14720.1_g00002.1 Sme2.5_01428.1_g00005.1
Sme2.5_00136.1_g00019.1 Sme2.5_00283.1_g00010.1 Sme2.5_06164.1_g00002.1 Sme2.5_02246.1_g00001.1 Sme2.5_02438.1_g00007.1 Sme2.5_06424.1_g00003.1 Sme2.5_06092.1_g00005.1 Sme2.5_01249.1_g00007.1 Sme2.5_24754.1_g00001.1 Sme2.5_03412.1_g00003.1 Sme2.5_06318.1_g00004.1 Sme2.5_04262.1_g00006.1 Sme2.5_11620.1_g00001.1 Sme2.5_04545.1_g00005.1 Sme2.5_09722.1_g00001.1 Sme2.5_06357.1_g00003.1 Sme2.5_02251.1_g00006.1 Sme2.5_02071.1_g00004.1 Sme2.5_01173.1_g00001.1 Sme2.5_12117.1_g00001.1 Sme2.5_02711.1_g00006.1 Sme2.5_26846.1_g00001.1 Sme2.5_00439.1_g00009.1 Sme2.5_00019.1_g00023.1 Sme2.5_17627.1_g00001.1
Sme2.5_01490.1_g00007.1 Sme2.5_00767.1_g00004.1 Sme2.5_29867.1_g00001.1 Sme2.5_08936.1_g00001.1 Sme2.5_17085.1_g00002.1 Sme2.5_00484.1_g00008.1 Sme2.5_02368.1_g00005.1 Sme2.5_00429.1_g00022.1 Sme2.5_15184.1_g00002.1 Sme2.5_08900.1_g00002.1 Sme2.5_08323.1_g00003.1 Sme2.5_03084.1_g00008.1 Sme2.5_23870.1_g00001.1 Sme2.5_19939.1_g00001.1 Sme2.5_01156.1_g00004.1 Sme2.5_03941.1_g00004.1 Sme2.5_01933.1_g00001.1 Sme2.5_20603.1_g00002.1 Sme2.5_13254.1_g00001.1 Sme2.5_20148.1_g00001.1 Sme2.5_00637.1_g00007.1 Sme2.5_00060.1_g00019.1 Sme2.5_12588.1_g00001.1 Sme2.5_13913.1_g00001.1 Sme2.5_01423.1_g00004.1
Sme2.5_16468.1_g00001.1 Sme2.5_07010.1_g00003.1 Sme2.5_11722.1_g00001.1 Sme2.5_08019.1_g00002.1 Sme2.5_01002.1_g00002.1 Sme2.5_03606.1_g00002.1 Sme2.5_00106.1_g00005.1 Sme2.5_03420.1_g00005.1 Sme2.5_13172.1_g00001.1 Sme2.5_04307.1_g00003.1 Sme2.5_04364.1_g00001.1 Sme2.5_11854.1_g00001.1 Sme2.5_03636.1_g00003.1 Sme2.5_03307.1_g00004.1 Sme2.5_06975.1_g00001.1 Sme2.5_09372.1_g00002.1 Sme2.5_05925.1_g00005.1 Sme2.5_10857.1_g00002.1 Sme2.5_11501.1_g00001.1 Sme2.5_02984.1_g00001.1 Sme2.5_00632.1_g00015.1 Sme2.5_09659.1_g00001.1 Sme2.5_12678.1_g00003.1 Sme2.5_07308.1_g00001.1 Sme2.5_08854.1_g00002.1
Sme2.5_09080.1_g00001.1 Sme2.5_12144.1_g00002.1 Sme2.5_01956.1_g00004.1 Sme2.5_14245.1_g00001.1 Sme2.5_22227.1_g00002.1 Sme2.5_06477.1_g00006.1 Sme2.5_05634.1_g00005.1 Sme2.5_07109.1_g00004.1 Sme2.5_22961.1_g00001.1 Sme2.5_15936.1_g00001.1 Sme2.5_14807.1_g00003.1 Sme2.5_01799.1_g00009.1 Sme2.5_01396.1_g00005.1 Sme2.5_13874.1_g00001.1 Sme2.5_10957.1_g00002.1 Sme2.5_00343.1_g00001.1 Sme2.5_02395.1_g00001.1 Sme2.5_17749.1_g00001.1 Sme2.5_01290.1_g00006.1 Sme2.5_12060.1_g00002.1 Sme2.5_00464.1_g00013.1 Sme2.5_01798.1_g00007.1 Sme2.5_09044.1_g00001.1 Sme2.5_05233.1_g00009.1 Sme2.5_01375.1_g00002.1
Sme2.5_05356.1_g00004.1 Sme2.5_02290.1_g00003.1 Sme2.5_03265.1_g00001.1 Sme2.5_01271.1_g00005.1 Sme2.5_23335.1_g00001.1 Sme2.5_00333.1_g00008.1 Sme2.5_02015.1_g00007.1 Sme2.5_22118.1_g00001.1 Sme2.5_26183.1_g00001.1 Sme2.5_02627.1_g00001.1 Sme2.5_02030.1_g00007.1 Sme2.5_04220.1_g00005.1 Sme2.5_01848.1_g00011.1 Sme2.5_00589.1_g00009.1 Sme2.5_20440.1_g00001.1 Sme2.5_01375.1_g00001.1 Sme2.5_06429.1_g00003.1 Sme2.5_01793.1_g00005.1 Sme2.5_00013.1_g00032.1 Sme2.5_00371.1_g00013.1 Sme2.5_02192.1_g00008.1 Sme2.5_13268.1_g00001.1 Sme2.5_07542.1_g00002.1 Sme2.5_01037.1_g00003.1 Sme2.5_00532.1_g00005.1
Sme2.5_09904.1_g00001.1 Sme2.5_00858.1_g00010.1 Sme2.5_05419.1_g00001.1 Sme2.5_07395.1_g00004.1 Sme2.5_07098.1_g00002.1 Sme2.5_12024.1_g00001.1 Sme2.5_06912.1_g00001.1 Sme2.5_09781.1_g00002.1 Sme2.5_01073.1_g00005.1 Sme2.5_07343.1_g00002.1 Sme2.5_00658.1_g00017.1 Sme2.5_02292.1_g00002.1 Sme2.5_02276.1_g00005.1 Sme2.5_00357.1_g00010.1 Sme2.5_13947.1_g00001.1 Sme2.5_05661.1_g00002.1 Sme2.5_01370.1_g00001.1 Sme2.5_24538.1_g00003.1 Sme2.5_00842.1_g00002.1 Sme2.5_01428.1_g00013.1 Sme2.5_06183.1_g00002.1 Sme2.5_12233.1_g00002.1 Sme2.5_03483.1_g00002.1 Sme2.5_08796.1_g00002.1 Sme2.5_02084.1_g00010.1
Sme2.5_00439.1_g00015.1 Sme2.5_04661.1_g00001.1 Sme2.5_01172.1_g00005.1 Sme2.5_33398.1_g00001.1 Sme2.5_01022.1_g00003.1 Sme2.5_06415.1_g00003.1 Sme2.5_01882.1_g00010.1 Sme2.5_03663.1_g00004.1 Sme2.5_01480.1_g00015.1 Sme2.5_01697.1_g00008.1 Sme2.5_15376.1_g00001.1 Sme2.5_05967.1_g00003.1 Sme2.5_03241.1_g00002.1 Sme2.5_04671.1_g00009.1 Sme2.5_01082.1_g00004.1 Sme2.5_07486.1_g00002.1 Sme2.5_08952.1_g00003.1 Sme2.5_00999.1_g00013.1 Sme2.5_07408.1_g00003.1 Sme2.5_19867.1_g00001.1 Sme2.5_09462.1_g00004.1 Sme2.5_09565.1_g00002.1 Sme2.5_00235.1_g00007.1 Sme2.5_17848.1_g00001.1 Sme2.5_01722.1_g00010.1
Sme2.5_06590.1_g00001.1 Sme2.5_09014.1_g00002.1 Sme2.5_00130.1_g00006.1 Sme2.5_00046.1_g00007.1 Sme2.5_02648.1_g00007.1 Sme2.5_02585.1_g00009.1 Sme2.5_02794.1_g00006.1 Sme2.5_12176.1_g00002.1 Sme2.5_03220.1_g00001.1 Sme2.5_00289.1_g00005.1 Sme2.5_17574.1_g00002.1 Sme2.5_09412.1_g00001.1 Sme2.5_00469.1_g00017.1 Sme2.5_02458.1_g00007.1 Sme2.5_03132.1_g00005.1 Sme2.5_10149.1_g00002.1 Sme2.5_09326.1_g00001.1 Sme2.5_05143.1_g00003.1 Sme2.5_28156.1_g00001.1 Sme2.5_10391.1_g00004.1 Sme2.5_07569.1_g00004.1 Sme2.5_00179.1_g00010.1 Sme2.5_01521.1_g00001.1 Sme2.5_00299.1_g00016.1 Sme2.5_00001.1_g00030.1
Sme2.5_08249.1_g00003.1 Sme2.5_31582.1_g00001.1 Sme2.5_15128.1_g00002.1 Sme2.5_02100.1_g00002.1 Sme2.5_07772.1_g00001.1 Sme2.5_06931.1_g00002.1 Sme2.5_18379.1_g00002.1 Sme2.5_13895.1_g00001.1 Sme2.5_01183.1_g00020.1 Sme2.5_01419.1_g00001.1 Sme2.5_00960.1_g00007.1 Sme2.5_05349.1_g00001.1 Sme2.5_04335.1_g00003.1 Sme2.5_01246.1_g00016.1 Sme2.5_07302.1_g00001.1 Sme2.5_00804.1_g00003.1 Sme2.5_03975.1_g00002.1 Sme2.5_01916.1_g00010.1 Sme2.5_07460.1_g00002.1 Sme2.5_06163.1_g00004.1 Sme2.5_09699.1_g00003.1 Sme2.5_06449.1_g00001.1 Sme2.5_08685.1_g00003.1 Sme2.5_00047.1_g00020.1 Sme2.5_05676.1_g00005.1
Sme2.5_00798.1_g00003.1 Sme2.5_01727.1_g00009.1 Sme2.5_02450.1_g00003.1 Sme2.5_03610.1_g00006.1 Sme2.5_09099.1_g00002.1 Sme2.5_09856.1_g00004.1 Sme2.5_00025.1_g00003.1 Sme2.5_00988.1_g00012.1 Sme2.5_18350.1_g00002.1 Sme2.5_00723.1_g00002.1 Sme2.5_00085.1_g00005.1 Sme2.5_00002.1_g00039.1 Sme2.5_00130.1_g00023.1 Sme2.5_04549.1_g00001.1 Sme2.5_05768.1_g00002.1 Sme2.5_03592.1_g00006.1 Sme2.5_02876.1_g00008.1 Sme2.5_00021.1_g00020.1 Sme2.5_01307.1_g00005.1 Sme2.5_09260.1_g00004.1 Sme2.5_06945.1_g00001.1 Sme2.5_04041.1_g00004.1 Sme2.5_01595.1_g00004.1 Sme2.5_09026.1_g00003.1 Sme2.5_02279.1_g00007.1
Sme2.5_03580.1_g00001.1 Sme2.5_03228.1_g00003.1 Sme2.5_06577.1_g00002.1 Sme2.5_01613.1_g00001.1 Sme2.5_02007.1_g00001.1 Sme2.5_16713.1_g00001.1 Sme2.5_01588.1_g00009.1 Sme2.5_00123.1_g00005.1 Sme2.5_12820.1_g00003.1 Sme2.5_05694.1_g00006.1 Sme2.5_08993.1_g00002.1 Sme2.5_00006.1_g00014.1 Sme2.5_02779.1_g00002.1 Sme2.5_04512.1_g00003.1 Sme2.5_07109.1_g00003.1 Sme2.5_02494.1_g00003.1 Sme2.5_12448.1_g00002.1 Sme2.5_01071.1_g00011.1 Sme2.5_26436.1_g00001.1 Sme2.5_08907.1_g00007.1 Sme2.5_01228.1_g00008.1 Sme2.5_01910.1_g00011.1 Sme2.5_08862.1_g00002.1 Sme2.5_01709.1_g00005.1 Sme2.5_02301.1_g00004.1
Sme2.5_02533.1_g00012.1 Sme2.5_18628.1_g00001.1 Sme2.5_00393.1_g00014.1 Sme2.5_00146.1_g00011.1 Sme2.5_26540.1_g00002.1 Sme2.5_00482.1_g00006.1 Sme2.5_00085.1_g00004.1 Sme2.5_00538.1_g00011.1 Sme2.5_23564.1_g00001.1 Sme2.5_06312.1_g00001.1 Sme2.5_07780.1_g00002.1 Sme2.5_04346.1_g00001.1 Sme2.5_11925.1_g00004.1 Sme2.5_01593.1_g00007.1 Sme2.5_01023.1_g00005.1 Sme2.5_10032.1_g00001.1 Sme2.5_01366.1_g00007.1 Sme2.5_06854.1_g00003.1 Sme2.5_01438.1_g00006.1 Sme2.5_04042.1_g00001.1 Sme2.5_08550.1_g00002.1 Sme2.5_15526.1_g00001.1 Sme2.5_00236.1_g00003.1 Sme2.5_03010.1_g00001.1 Sme2.5_07219.1_g00001.1
Sme2.5_00008.1_g00023.1 Sme2.5_00695.1_g00004.1 Sme2.5_17983.1_g00001.1 Sme2.5_00135.1_g00022.1 Sme2.5_04692.1_g00003.1 Sme2.5_01615.1_g00007.1 Sme2.5_01614.1_g00004.1 Sme2.5_03676.1_g00008.1 Sme2.5_09322.1_g00003.1 Sme2.5_00741.1_g00010.1 Sme2.5_05643.1_g00001.1 Sme2.5_00609.1_g00008.1 Sme2.5_00974.1_g00003.1 Sme2.5_00019.1_g00026.1 Sme2.5_02195.1_g00001.1 Sme2.5_04779.1_g00005.1 Sme2.5_20484.1_g00001.1 Sme2.5_00080.1_g00015.1 Sme2.5_00865.1_g00007.1 Sme2.5_00213.1_g00002.1 Sme2.5_05051.1_g00004.1 Sme2.5_13066.1_g00001.1 Sme2.5_17002.1_g00001.1 Sme2.5_01715.1_g00007.1 Sme2.5_25594.1_g00001.1
Sme2.5_02230.1_g00003.1 Sme2.5_27701.1_g00001.1 Sme2.5_10413.1_g00003.1 Sme2.5_06466.1_g00002.1 Sme2.5_09212.1_g00004.1 Sme2.5_00856.1_g00006.1 Sme2.5_01082.1_g00009.1 Sme2.5_03922.1_g00003.1 Sme2.5_00495.1_g00015.1 Sme2.5_09964.1_g00004.1 Sme2.5_12949.1_g00001.1 Sme2.5_02129.1_g00009.1 Sme2.5_02742.1_g00004.1 Sme2.5_02901.1_g00001.1 Sme2.5_00319.1_g00010.1 Sme2.5_00058.1_g00008.1 Sme2.5_03391.1_g00001.1 Sme2.5_11812.1_g00002.1 Sme2.5_03883.1_g00003.1 Sme2.5_02557.1_g00009.1 Sme2.5_07712.1_g00001.1 Sme2.5_04069.1_g00008.1 Sme2.5_05937.1_g00003.1 Sme2.5_00601.1_g00006.1 Sme2.5_02189.1_g00008.1
Sme2.5_01989.1_g00006.1 Sme2.5_02903.1_g00005.1 Sme2.5_08788.1_g00003.1 Sme2.5_01532.1_g00003.1 Sme2.5_00671.1_g00008.1 Sme2.5_02517.1_g00009.1 Sme2.5_29466.1_g00001.1 Sme2.5_01336.1_g00002.1 Sme2.5_01954.1_g00001.1 Sme2.5_13394.1_g00001.1 Sme2.5_21568.1_g00001.1 Sme2.5_03301.1_g00001.1 Sme2.5_08888.1_g00004.1 Sme2.5_03719.1_g00002.1 Sme2.5_31171.1_g00001.1 Sme2.5_05292.1_g00004.1 Sme2.5_01960.1_g00008.1 Sme2.5_03188.1_g00001.1 Sme2.5_15592.1_g00003.1 Sme2.5_20394.1_g00001.1 Sme2.5_04062.1_g00003.1 Sme2.5_01778.1_g00003.1 Sme2.5_10596.1_g00001.1 Sme2.5_04782.1_g00001.1 Sme2.5_02771.1_g00009.1
Sme2.5_08569.1_g00008.1 Sme2.5_00779.1_g00005.1 Sme2.5_00940.1_g00013.1 Sme2.5_09253.1_g00005.1 Sme2.5_33628.1_g00001.1 Sme2.5_01627.1_g00005.1 Sme2.5_10275.1_g00001.1 Sme2.5_05743.1_g00004.1 Sme2.5_06932.1_g00004.1 Sme2.5_01334.1_g00003.1 Sme2.5_00172.1_g00027.1 Sme2.5_01363.1_g00003.1 Sme2.5_10851.1_g00003.1 Sme2.5_00912.1_g00004.1 Sme2.5_01787.1_g00004.1 Sme2.5_01753.1_g00002.1 Sme2.5_18889.1_g00002.1 Sme2.5_06267.1_g00001.1 Sme2.5_00550.1_g00005.1 Sme2.5_02888.1_g00002.1 Sme2.5_14570.1_g00001.1 Sme2.5_05406.1_g00003.1 Sme2.5_10750.1_g00001.1 Sme2.5_02924.1_g00002.1 Sme2.5_01496.1_g00001.1
Sme2.5_00651.1_g00006.1 Sme2.5_24021.1_g00001.1 Sme2.5_11914.1_g00002.1 Sme2.5_00699.1_g00010.1 Sme2.5_06269.1_g00003.1 Sme2.5_03206.1_g00004.1 Sme2.5_10151.1_g00002.1 Sme2.5_04773.1_g00007.1 Sme2.5_07345.1_g00001.1 Sme2.5_19472.1_g00001.1 Sme2.5_11618.1_g00001.1 Sme2.5_00127.1_g00015.1 Sme2.5_00441.1_g00015.1 Sme2.5_00215.1_g00004.1 Sme2.5_01731.1_g00007.1 Sme2.5_01607.1_g00010.1 Sme2.5_02874.1_g00009.1 Sme2.5_14978.1_g00001.1 Sme2.5_04917.1_g00002.1 Sme2.5_09656.1_g00003.1 Sme2.5_13836.1_g00003.1 Sme2.5_01228.1_g00009.1 Sme2.5_03918.1_g00002.1 Sme2.5_02507.1_g00002.1 Sme2.5_09226.1_g00001.1
Sme2.5_00544.1_g00006.1 Sme2.5_01570.1_g00008.1 Sme2.5_03379.1_g00002.1 Sme2.5_08952.1_g00001.1 Sme2.5_30872.1_g00001.1 Sme2.5_02977.1_g00007.1 Sme2.5_00191.1_g00013.1 Sme2.5_05039.1_g00005.1 Sme2.5_02762.1_g00002.1 Sme2.5_01880.1_g00004.1 Sme2.5_18208.1_g00003.1 Sme2.5_01634.1_g00007.1 Sme2.5_04816.1_g00002.1 Sme2.5_02540.1_g00004.1 Sme2.5_00043.1_g00008.1 Sme2.5_02877.1_g00005.1 Sme2.5_09997.1_g00002.1 Sme2.5_00157.1_g00001.1 Sme2.5_02241.1_g00003.1 Sme2.5_00275.1_g00004.1 Sme2.5_14699.1_g00002.1 Sme2.5_14185.1_g00001.1 Sme2.5_21481.1_g00002.1 Sme2.5_05423.1_g00002.1 Sme2.5_04344.1_g00004.1
Sme2.5_04357.1_g00001.1 Sme2.5_03489.1_g00003.1 Sme2.5_06514.1_g00004.1 Sme2.5_00022.1_g00022.1 Sme2.5_00674.1_g00001.1 Sme2.5_07057.1_g00003.1 Sme2.5_07677.1_g00006.1 Sme2.5_26947.1_g00001.1 Sme2.5_08800.1_g00003.1 Sme2.5_12999.1_g00001.1 Sme2.5_13253.1_g00001.1 Sme2.5_01544.1_g00005.1 Sme2.5_00640.1_g00001.1 Sme2.5_06806.1_g00002.1 Sme2.5_02387.1_g00002.1 Sme2.5_09914.1_g00003.1 Sme2.5_06229.1_g00001.1 Sme2.5_02135.1_g00002.1 Sme2.5_07566.1_g00001.1 Sme2.5_00033.1_g00026.1 Sme2.5_03303.1_g00010.1 Sme2.5_03593.1_g00002.1 Sme2.5_00081.1_g00022.1 Sme2.5_18762.1_g00002.1 Sme2.5_00126.1_g00003.1
Sme2.5_01112.1_g00010.1 Sme2.5_09964.1_g00005.1 Sme2.5_04568.1_g00003.1 Sme2.5_09436.1_g00003.1 Sme2.5_00034.1_g00002.1 Sme2.5_02228.1_g00008.1 Sme2.5_01817.1_g00010.1 Sme2.5_07164.1_g00001.1 Sme2.5_02907.1_g00006.1 Sme2.5_02588.1_g00004.1 Sme2.5_00651.1_g00003.1 Sme2.5_25594.1_g00002.1 Sme2.5_19816.1_g00001.1 Sme2.5_00016.1_g00027.1 Sme2.5_07463.1_g00003.1 Sme2.5_16761.1_g00002.1 Sme2.5_06364.1_g00003.1 Sme2.5_00238.1_g00015.1 Sme2.5_01066.1_g00002.1 Sme2.5_00193.1_g00021.1 Sme2.5_12533.1_g00001.1 Sme2.5_00108.1_g00014.1 Sme2.5_00072.1_g00020.1 Sme2.5_02770.1_g00001.1 Sme2.5_11216.1_g00001.1
Sme2.5_12450.1_g00002.1 Sme2.5_00523.1_g00015.1 Sme2.5_04794.1_g00003.1 Sme2.5_01734.1_g00006.1 Sme2.5_08573.1_g00002.1 Sme2.5_15427.1_g00001.1 Sme2.5_02670.1_g00005.1 Sme2.5_06000.1_g00005.1 Sme2.5_14004.1_g00002.1 Sme2.5_05344.1_g00003.1 Sme2.5_14212.1_g00001.1 Sme2.5_09531.1_g00002.1 Sme2.5_03463.1_g00009.1 Sme2.5_02462.1_g00007.1 Sme2.5_01886.1_g00006.1 Sme2.5_02132.1_g00008.1 Sme2.5_06204.1_g00004.1 Sme2.5_06092.1_g00004.1 Sme2.5_04810.1_g00003.1 Sme2.5_00104.1_g00001.1 Sme2.5_06661.1_g00004.1 Sme2.5_12486.1_g00002.1 Sme2.5_00357.1_g00007.1 Sme2.5_02746.1_g00007.1 Sme2.5_00909.1_g00010.1
Sme2.5_06223.1_g00001.1 Sme2.5_04978.1_g00004.1 Sme2.5_09645.1_g00001.1 Sme2.5_07274.1_g00001.1 Sme2.5_18713.1_g00002.1 Sme2.5_18358.1_g00001.1 Sme2.5_08348.1_g00002.1 Sme2.5_18601.1_g00002.1 Sme2.5_06656.1_g00005.1 Sme2.5_09444.1_g00001.1 Sme2.5_02621.1_g00002.1 Sme2.5_13085.1_g00002.1 Sme2.5_15261.1_g00001.1 Sme2.5_20520.1_g00001.1 Sme2.5_03242.1_g00004.1 Sme2.5_09456.1_g00003.1 Sme2.5_00746.1_g00009.1 Sme2.5_02612.1_g00006.1 Sme2.5_00450.1_g00015.1 Sme2.5_01554.1_g00010.1 Sme2.5_03748.1_g00005.1 Sme2.5_00275.1_g00014.1 Sme2.5_26907.1_g00001.1 Sme2.5_07296.1_g00002.1 Sme2.5_09907.1_g00002.1
Sme2.5_00104.1_g00011.1 Sme2.5_03544.1_g00007.1 Sme2.5_02391.1_g00003.1 Sme2.5_00202.1_g00016.1 Sme2.5_17085.1_g00001.1 Sme2.5_00121.1_g00006.1 Sme2.5_01341.1_g00004.1 Sme2.5_00183.1_g00007.1 Sme2.5_29337.1_g00001.1 Sme2.5_03678.1_g00010.1 Sme2.5_02961.1_g00005.1 Sme2.5_04857.1_g00006.1 Sme2.5_08745.1_g00001.1 Sme2.5_00474.1_g00010.1 Sme2.5_03123.1_g00002.1 Sme2.5_05319.1_g00002.1 Sme2.5_06970.1_g00004.1 Sme2.5_00361.1_g00012.1 Sme2.5_06932.1_g00003.1 Sme2.5_09125.1_g00003.1 Sme2.5_02309.1_g00017.1 Sme2.5_00436.1_g00004.1 Sme2.5_00789.1_g00010.1 Sme2.5_18525.1_g00001.1 Sme2.5_18568.1_g00002.1
Sme2.5_09088.1_g00003.1 Sme2.5_02866.1_g00003.1 Sme2.5_12113.1_g00002.1 Sme2.5_05548.1_g00003.1 Sme2.5_02147.1_g00005.1 Sme2.5_05864.1_g00007.1 Sme2.5_00136.1_g00014.1 Sme2.5_07623.1_g00003.1 Sme2.5_00029.1_g00012.1 Sme2.5_01618.1_g00008.1 Sme2.5_15713.1_g00002.1 Sme2.5_01644.1_g00001.1 Sme2.5_00733.1_g00014.1 Sme2.5_29311.1_g00001.1 Sme2.5_11532.1_g00002.1 Sme2.5_02618.1_g00005.1 Sme2.5_04972.1_g00007.1 Sme2.5_24069.1_g00001.1 Sme2.5_00362.1_g00009.1 Sme2.5_16442.1_g00001.1 Sme2.5_13992.1_g00001.1 Sme2.5_03528.1_g00002.1 Sme2.5_04089.1_g00002.1 Sme2.5_24850.1_g00001.1 Sme2.5_04829.1_g00001.1
Sme2.5_16839.1_g00001.1 Sme2.5_09064.1_g00002.1 Sme2.5_00157.1_g00015.1 Sme2.5_00846.1_g00006.1 Sme2.5_03876.1_g00003.1 Sme2.5_05890.1_g00001.1 Sme2.5_11171.1_g00002.1 Sme2.5_17669.1_g00001.1 Sme2.5_07925.1_g00002.1 Sme2.5_01957.1_g00003.1 Sme2.5_04711.1_g00002.1 Sme2.5_00240.1_g00013.1 Sme2.5_01645.1_g00005.1 Sme2.5_04437.1_g00004.1 Sme2.5_01968.1_g00002.1 Sme2.5_04918.1_g00004.1 Sme2.5_00881.1_g00008.1 Sme2.5_00682.1_g00005.1 Sme2.5_00009.1_g00045.1 Sme2.5_01506.1_g00002.1 Sme2.5_12446.1_g00001.1 Sme2.5_01183.1_g00013.1 Sme2.5_05962.1_g00003.1 Sme2.5_08671.1_g00004.1 Sme2.5_00294.1_g00004.1
Sme2.5_03545.1_g00002.1 Sme2.5_04522.1_g00006.1 Sme2.5_12910.1_g00002.1 Sme2.5_00029.1_g00022.1 Sme2.5_03719.1_g00005.1 Sme2.5_00237.1_g00008.1 Sme2.5_05124.1_g00001.1 Sme2.5_10823.1_g00003.1 Sme2.5_02586.1_g00003.1 Sme2.5_02234.1_g00005.1 Sme2.5_00655.1_g00001.1 Sme2.5_06848.1_g00002.1 Sme2.5_05502.1_g00008.1 Sme2.5_04389.1_g00001.1 Sme2.5_01322.1_g00006.1 Sme2.5_00736.1_g00009.1 Sme2.5_14656.1_g00001.1 Sme2.5_07054.1_g00005.1 Sme2.5_05380.1_g00002.1 Sme2.5_05881.1_g00004.1 Sme2.5_00439.1_g00010.1 Sme2.5_01784.1_g00003.1 Sme2.5_08324.1_g00003.1 Sme2.5_01680.1_g00010.1 Sme2.5_12996.1_g00001.1
Sme2.5_01323.1_g00004.1 Sme2.5_07830.1_g00001.1 Sme2.5_00676.1_g00008.1 Sme2.5_00138.1_g00015.1 Sme2.5_02400.1_g00004.1 Sme2.5_00016.1_g00021.1 Sme2.5_00161.1_g00028.1 Sme2.5_12210.1_g00001.1 Sme2.5_24192.1_g00001.1 Sme2.5_10415.1_g00005.1 Sme2.5_10721.1_g00001.1 Sme2.5_00798.1_g00008.1 Sme2.5_04277.1_g00005.1 Sme2.5_03290.1_g00011.1 Sme2.5_09466.1_g00003.1 Sme2.5_15703.1_g00001.1 Sme2.5_03661.1_g00007.1 Sme2.5_02149.1_g00003.1 Sme2.5_00450.1_g00016.1 Sme2.5_01584.1_g00009.1 Sme2.5_05778.1_g00001.1 Sme2.5_01281.1_g00008.1 Sme2.5_02006.1_g00007.1 Sme2.5_03156.1_g00005.1 Sme2.5_00716.1_g00002.1
Sme2.5_03738.1_g00002.1 Sme2.5_05840.1_g00003.1 Sme2.5_02102.1_g00004.1 Sme2.5_07179.1_g00005.1 Sme2.5_00077.1_g00003.1 Sme2.5_12061.1_g00001.1 Sme2.5_09553.1_g00003.1 Sme2.5_04318.1_g00003.1 Sme2.5_12060.1_g00004.1 Sme2.5_03960.1_g00002.1 Sme2.5_09130.1_g00002.1 Sme2.5_04772.1_g00003.1 Sme2.5_05775.1_g00002.1 Sme2.5_16877.1_g00001.1 Sme2.5_11333.1_g00003.1 Sme2.5_00689.1_g00021.1 Sme2.5_09030.1_g00003.1 Sme2.5_00187.1_g00008.1 Sme2.5_23227.1_g00002.1 Sme2.5_31184.1_g00001.1 Sme2.5_03122.1_g00008.1 Sme2.5_03529.1_g00011.1 Sme2.5_15943.1_g00001.1 Sme2.5_08820.1_g00001.1 Sme2.5_11657.1_g00002.1
Sme2.5_17399.1_g00001.1 Sme2.5_00751.1_g00007.1 Sme2.5_10391.1_g00005.1 Sme2.5_21994.1_g00003.1 Sme2.5_00490.1_g00002.1 Sme2.5_00487.1_g00005.1 Sme2.5_00441.1_g00016.1 Sme2.5_25132.1_g00001.1 Sme2.5_00818.1_g00009.1 Sme2.5_10136.1_g00002.1 Sme2.5_00015.1_g00019.1 Sme2.5_00519.1_g00001.1 Sme2.5_08417.1_g00002.1 Sme2.5_18423.1_g00002.1 Sme2.5_15453.1_g00002.1 Sme2.5_01892.1_g00007.1 Sme2.5_10905.1_g00004.1 Sme2.5_00299.1_g00004.1 Sme2.5_03573.1_g00001.1 Sme2.5_04880.1_g00001.1 Sme2.5_03991.1_g00004.1 Sme2.5_01259.1_g00007.1 Sme2.5_12568.1_g00002.1 Sme2.5_00438.1_g00014.1 Sme2.5_07834.1_g00005.1
Sme2.5_01913.1_g00005.1 Sme2.5_02627.1_g00003.1 Sme2.5_00317.1_g00007.1 Sme2.5_00339.1_g00004.1 Sme2.5_05995.1_g00003.1 Sme2.5_01499.1_g00003.1 Sme2.5_04658.1_g00006.1 Sme2.5_02081.1_g00007.1 Sme2.5_17727.1_g00002.1 Sme2.5_06160.1_g00005.1 Sme2.5_01524.1_g00004.1 Sme2.5_01115.1_g00001.1 Sme2.5_15448.1_g00004.1 Sme2.5_07482.1_g00001.1 Sme2.5_21185.1_g00002.1 Sme2.5_00861.1_g00005.1 Sme2.5_00781.1_g00007.1 Sme2.5_00766.1_g00009.1 Sme2.5_07939.1_g00004.1 Sme2.5_03963.1_g00001.1 Sme2.5_14970.1_g00002.1 Sme2.5_03810.1_g00002.1 Sme2.5_00769.1_g00003.1 Sme2.5_11620.1_g00003.1 Sme2.5_00622.1_g00019.1
